Predicted complex CDK20-CFAP20-FAM149B1-FBXL3 and others
Organism: Homo sapiens
Complex Portal accession: CPX-24433

Components:
- RFX1 (MHC class II regulatory factor RFX1, UniProt P22670)
- FOXN2 (Forkhead box protein N2, UniProt P32314)
- RFX2 (DNA-binding protein RFX2, UniProt P48378)
- RFX3 (Transcription factor RFX3, UniProt P48380)
- CDK20 (Cyclin-dependent kinase 20, UniProt Q8IZL9)
- LTO1 (Protein LTO1 homolog, UniProt Q8WV07)
- FOXJ1 (Forkhead box protein J1, UniProt Q92949)
- FAM149B1 (Primary cilium assembly protein FAM149B1, UniProt Q96BN6)
- TBC1D32 (Protein broad-minded, UniProt Q96NH3)
- YAE1 (Protein YAE1 homolog, UniProt Q9NRH1)
- FBXL3 (F-box/LRR-repeat protein 3, UniProt Q9UKT7)
- CFAP20 (Cilia- and flagella-associated protein 20, UniProt Q9Y6A4)

hu.MAP: huMAP3_12503.1
Evidence: machine learning method evidence used in automatic assertion (ECO:0008004)